Organism: Mesorhizobium delmotii. Proteins placed by automatic annotation (unreviewed entries).

Member: glutathione gamma-glutamate hydrolase (EC 3.4.19.13); gamma-glutamyltransferase (EC 2.3.2.2). Genes: BQ8482_80022 (A0A2P9AW09)
  an S-substituted glutathione + H2O = an S-substituted L-cysteinylglycine + L-glutamate [RHEA:59468]
  an N-terminal (5-L-glutamyl)-[peptide] + an alpha-amino acid = 5-L-glutamyl amino acid + an N-terminal L-alpha-aminoacyl-[peptide] [RHEA:23904]
  glutathione + H2O = L-cysteinylglycine + L-glutamate [RHEA:28807]

Pathway: glutathione metabolism (sulfur metabolism) in Mesorhizobium delmotii.
